Cellular respiration > oxidative phosphorylation > cytochrome c > CCM cytochrome c maturation system (system I) > CcmABC complex > ATP-binding component CcmA
Oryza sativa ssp. indica, MapMan bin assignment (PLAZA 5.0)

Identifier: 2.4.4.2.1.1
Parent bin: Cellular respiration > oxidative phosphorylation > cytochrome c > CCM cytochrome c maturation system (system I) > CcmABC complex

Genes assigned to this bin (1):
- OsR498G0409321000.01
